Aromatic Compound degradation in Sphingobium ummariense RL 3
Subsystem of EMBL GEMs Sphingobium ummariense RL 3, a genome-scale metabolic model of Sphingobium ummariense RL 3. It holds 7 reactions and 4 genes.
The model file names no subsystems; reactions are grouped by the subsystem or pathway that their identifiers have in BiGG, VMH, KEGG or MetaCyc, so a group may be only a fragment of its pathway.

- Coenzyme A + 4 H+ + O-Succinylbenzoyl-CoA ⇌ Succinyl-CoA + Benzoyl-CoA in the cytosol. Benzoylsuccinyl-CoA thiolase, no gene assigned.
- Nicotinamide adenine dinucleotide + Benzyl alcohol ⇌ H+ + Nicotinamide adenine dinucleotide - reduced + Benzaldehyde in the cytosol. Benzyl alcohol dehydrogenase (EC 1.1.1.90), no gene assigned.
- H2O + Nicotinamide adenine dinucleotide + Benzaldehyde → 2 H+ + Nicotinamide adenine dinucleotide - reduced + Benzoate in the cytosol. Benzaldehyde dehydrogenase (EC 1.2.1.29), no gene assigned.
- ATP + Coenzyme A + 4 H+ + Benzoate → AMP + Diphosphate + Benzoyl-CoA in the cytosol. Benzoate CoA ligase (EC 6.2.1.25), no gene assigned.
- H2O + Nicotinamide adenine dinucleotide + 4-Hydroxybenzaldehyde → 4-Hydroxybenzoate + 2 H+ + Nicotinamide adenine dinucleotide - reduced in the cytosol. VNDH 2 (EC 1.2.1.64), encoded by WP_021317024.1.
- 4-Hydroxybenzoate + ATP + Coenzyme A → AMP + Diphosphate + 4 hydroxybenoyl CoA in the cytosol. 4-hydroxybenzoate--coenzyme A ligase (EC 6.2.1.27), no gene assigned.
- 6 H+ + 4 hydroxybenoyl CoA + Ferredoxin (reduced form 4:2) → H2O + Benzoyl-CoA + Ferredoxin (oxidized form 4:2) in the cytosol. 4-hydroxybenzoylCoA reducatse, encoded by WP_021316600.1 and WP_021320094.1 and WP_021320095.1.

Genes: WP_021316600.1, WP_021320094.1, WP_021320095.1, WP_021317024.1